A KEGG organism pathway
Organism: Nocardiopsis moroccensis ZS3416R2A (Prokaryotes > Bacteria > Actinomycetota > Streptosporangiales)
Derived from the reference map by orthology, which does not show that the pathway is active here.
Only part of this genome's gene assignments is listed here.

Reactions
* Enzyme N6-(dihydrolipoyl)lysine => Enzyme N6-(lipoyl)lysine. Enzyme N6-(dihydrolipoyl)lysine + NAD+ <=> Enzyme N6-(lipoyl)lysine + NADH + H+ (R07618, EC 1.8.1.4). Catalysed by dihydrolipoyl dehydrogenase: lpdA (ACUKCB_12285), lpdA (ACUKCB_20330).
* (R)-Methylmalonyl-CoA <=> Succinyl-CoA (R00833, EC 5.4.99.2). Catalysed by methylmalonyl-CoA mutase: scpA (ACUKCB_19180).

Name of this pathway: Valine, leucine and isoleucine degradation - Nocardiopsis moroccensis ZS3416R2A
KEGG pathway nmor00280
Class: Metabolism > Amino acid metabolism
